Organism: Arabidopsis halleri
Source: PlantRegMap
Method: promoter scan with the factor's binding motif, no further support

Genes with the motif in their promoter (93):
Araha.0074s0001, Araha.0396s0005, Araha.0898s0012, Araha.10380s0001, Araha.10572s0012, Araha.10616s0008, Araha.10643s0016, Araha.1084s0050, Araha.11129s0002, Araha.11451s0004, Araha.11756s0080, Araha.11756s0351, Araha.11952s0005, Araha.12053s0011, Araha.12168s0008, Araha.12447s0001, Araha.12673s0001, Araha.14080s0001, Araha.14705s0002, Araha.14819s0004, Araha.1545s0007, Araha.15845s0001, Araha.1602s0011, Araha.1610s0029, Araha.1612s0032,
Araha.18846s0005, Araha.19157s0015, Araha.19413s0008, Araha.19583s0005, Araha.20565s0005, Araha.20764s0001, Araha.2112s0002, Araha.2119s0013, Araha.21283s0003, Araha.21597s0001, Araha.2212s0002, Araha.2258s0013, Araha.23368s0013, Araha.23511s0002, Araha.24378s0004, Araha.24820s0002, Araha.25051s0004, Araha.26365s0004, Araha.27097s0001, Araha.27667s0001, Araha.2773s0026, Araha.28802s0002, Araha.29161s0005, Araha.29448s0001, Araha.30656s0003,
Araha.3093s0014, Araha.32455s0001, Araha.3353s0009, Araha.3362s0055, Araha.33702s0009, Araha.34438s0006, Araha.35607s0006, Araha.3726s0007, Araha.38410s0001, Araha.38521s0002, Araha.38521s0003, Araha.39348s0001, Araha.4056s0003, Araha.40600s0003, Araha.41100s0001, Araha.43517s0003, Araha.45569s0001, Araha.4791s0002, Araha.4820s0015, Araha.4837s0006, Araha.4954s0012, Araha.4954s0013, Araha.5052s0033, Araha.51150s0001, Araha.5204s0006,
Araha.52102s0003, Araha.5635s0015, Araha.58796s0001, Araha.6032s0004, Araha.6372s0001, Araha.64625s0001, Araha.6699s0014, Araha.6872s0006, Araha.6970s0009, Araha.70628s0002, Araha.7337s0001, Araha.7900s0001, Araha.9271s0006, Araha.9638s0001, Araha.9776s0004, Araha.9878s0001, Araha.9878s0002, Araha.9898s0002

Regulon: Araha.2258s0017 targets
